GABAergic synapse - Physeter macrocephalus (sperm whale)
KEGG pathway pcad04727
Organism: Physeter macrocephalus (sperm whale) (Eukaryotes > Animals > Mammals > Artiodactyla)
Genes are placed on KEGG's reference pathway by orthology. The organism may not use every step.
Class: Organismal Systems > Nervous system

Gamma aminobutyric acid (GABA) is the most abundant inhibitory neurotransmitter in the mammalian central nervous system (CNS). When released in the synaptic cleft, GABA binds to three major classes of receptors: GABAA, GABAB, and GABAC receptors. GABAA and GABAC receptors are ionotropic and mediate fast GABA responses by triggering chloride channel openings, while GABAB receptors are metabotropic and mediate slower GABA responses by activating G-proteins and influencing second messenger systems. GABAA receptors, the major sites for fast inhibitory neurotransmission in the CNS, are regulated by phosphorylation mechanisms, affecting both their functional properties and their cell surface mobility and trafficking. GABA release by the presynaptic terminal is negatively regulated by GABAB autoreceptors, and is cleared from the extracellular space by GABA transporters (GATs) located either on the presynaptic terminal or neighboring glial cells.

Interactions and regulation (reference wiring, genes placed by orthology):
- Key: -> activation, -| inhibition, => induced expression, =| repressed expression, --- binding, -+- dissociation, ..> indirect effect, -/- lost interaction, ... state change.
- TRAK2 --- GABRA3 group (GABRA3, GABRA6, GABRA5, GABRA2, GABRA1, GABRA4, GABRB2, GABRB1, GABRB3, GABRD, GABRE, GABRG2, GABRG1, GABRG3, GABRP, GABRQ, 102983355 [GABRA])
- GABRA3 group --- PLCL1
- GABRA3 group --- HAP1
- GABARAP/GABARAPL2/GABARAPL1 --- GABRA3 group
- GABRA3 group --- NSF
- 4-Aminobutanoate -> GABBR1/GABBR2; GABRA3 group; GABRR2/GABRR1/GABRR3
- GABBR1/GABBR2 -> GNAI2 group (GNAI2, GNAI3, GNAI1, GNB1, GNB2, GNB3, GNB4, GNB5, GNG2, GNG3, GNG4, GNG5, GNG7, GNG8, GNG10, GNG11, GNG12, GNG14, GNGT1, GNGT2, 112062012 [GNG5], 112064782 [GNG5])
- GNAI2 group -| ADCY1 group (ADCY1, ADCY2, ADCY3, ADCY4, ADCY5, ADCY6, ADCY7, ADCY8, ADCY9); CACNA1A/CACNA1B
- ADCY1 group -> 3',5'-Cyclic AMP
- 3',5'-Cyclic AMP -> PRKACB/PRKACA
- GABRA3 group --- GPHN
- GNAI2 group -> KCNJ6
- GNAI2 group -| CACNA1A group (CACNA1A, CACNA1B, CACNA1C, CACNA1D, CACNA1F, CACNA1S)

Genes:
- SLC38A1 (102983261): sodium-coupled neutral amino acid symporter 1 isoform X1 [K14990]
- SLC38A2 (102982789): sodium-coupled neutral amino acid symporter 2 isoform X2 [K14207]
- GLS2 (102984477): glutaminase liver isoform, mitochondrial isoform X1 [K01425; EC 3.5.1.2]
- GLS (102978503): glutaminase kidney isoform, mitochondrial isoform X4 [K01425; EC 3.5.1.2]
- GAD1 (102995985): glutamate decarboxylase 1 isoform X1 [K01580; EC 4.1.1.15]
- GAD2 (102988357): glutamate decarboxylase 2 [K01580; EC 4.1.1.15]
- SLC32A1 (102995853): vesicular inhibitory amino acid transporter [K15015]
- ABAT (102995298): 4-aminobutyrate aminotransferase, mitochondrial [K13524; EC 2.6.1.19, 2.6.1.22]
- GABRA3 (102991125): gamma-aminobutyric acid receptor subunit alpha-3 [K05175]
- GABRA6 (102996489): gamma-aminobutyric acid receptor subunit alpha-6 [K05175]
- GABRA5 (102994126): gamma-aminobutyric acid receptor subunit alpha-5 [K05175]
- GABRA2 (102984190): gamma-aminobutyric acid receptor subunit alpha-2 isoform X1 [K05175]
- GABRA1 (102992339): gamma-aminobutyric acid receptor subunit alpha-1 [K05175]
- GABRA4 (102973669): gamma-aminobutyric acid receptor subunit alpha-4 isoform X1 [K05175]
- 102983355: LOW QUALITY PROTEIN: gamma-aminobutyric acid receptor subunit alpha-5-like [K05175]
- GABRB2 (102996682): gamma-aminobutyric acid receptor subunit beta-2 isoform X1 [K05181]
- GABRB1 (102980778): gamma-aminobutyric acid receptor subunit beta-1 isoform X1 [K05181]
- GABRB3 (102973484): gamma-aminobutyric acid receptor subunit beta-3 [K05181]
- GABRG2 (102986773): gamma-aminobutyric acid receptor subunit gamma-2 isoform X1 [K05186]
- GABRG1 (102976176): gamma-aminobutyric acid receptor subunit gamma-1 [K05186]
- GABRG3 (102992547): gamma-aminobutyric acid receptor subunit gamma-3 [K05186]
- GABRD (102988911): gamma-aminobutyric acid receptor subunit delta isoform X1 [K05184]
- GABRE (102979985): gamma-aminobutyric acid receptor subunit epsilon [K05185]
- GABRQ (102978804): gamma-aminobutyric acid receptor subunit theta [K05192]
- GABRP (102985185): gamma-aminobutyric acid receptor subunit pi [K05189]
- PRKACB (102981091): cAMP-dependent protein kinase catalytic subunit beta isoform X1 [K04345; EC 2.7.11.11]
- PRKACA (102995361): cAMP-dependent protein kinase catalytic subunit alpha isoform X1 [K04345; EC 2.7.11.11]
- SRC (102983882): proto-oncogene tyrosine-protein kinase Src isoform X1 [K05704; EC 2.7.10.2]
- PRKCA (102974888): protein kinase C alpha type [K02677; EC 2.7.11.13]
- PRKCB (102974383): protein kinase C beta type [K19662; EC 2.7.11.13]
- PRKCG (102983841): protein kinase C gamma type [K19663; EC 2.7.11.13]
- HAP1 (102995463): huntingtin-associated protein 1 [K04647]
- GABARAP (102996693): gamma-aminobutyric acid receptor-associated protein [K08341]
- GABARAPL2 (102994264): gamma-aminobutyric acid receptor-associated protein-like 2 isoform X1 [K08341]
- GABARAPL1 (102973481): gamma-aminobutyric acid receptor-associated protein-like 1 isoform X1 [K08341]
- NSF (102993946): vesicle-fusing ATPase isoform X1 [K06027; EC 3.6.4.6]
- TRAK2 (102987419): trafficking kinesin-binding protein 2 isoform X1 [K15374]
- PLCL1 (102986490): inactive phospholipase C-like protein 1 [K15375]
- GPHN (102995217): gephyrin isoform X5 [K15376; EC 2.10.1.1, 2.7.7.75]
- SLC12A5 (102978221): solute carrier family 12 member 5 isoform X1 [K23967]
- GABRR2 (102993642): gamma-aminobutyric acid receptor subunit rho-2 [K05190]
- GABRR1 (102993925): gamma-aminobutyric acid receptor subunit rho-1 [K05190]
- GABRR3 (102979171): LOW QUALITY PROTEIN: gamma-aminobutyric acid receptor subunit rho-3 [K05190]
- CACNA1A (102977865): voltage-dependent P/Q-type calcium channel subunit alpha-1A [K04344]
- CACNA1B (102983972): voltage-dependent N-type calcium channel subunit alpha-1B [K04849]
- CACNA1C (102989784): voltage-dependent L-type calcium channel subunit alpha-1C isoform X1 [K04850]
- CACNA1D (102976068): voltage-dependent L-type calcium channel subunit alpha-1D isoform X1 [K04851]
- CACNA1F (102992313): voltage-dependent L-type calcium channel subunit alpha-1F isoform X1 [K04853]
- CACNA1S (102987099): voltage-dependent L-type calcium channel subunit alpha-1S isoform X10 [K04857]
- GABBR1 (102993343): gamma-aminobutyric acid type B receptor subunit 1 isoform X3 [K04615]
- GABBR2 (102975766): gamma-aminobutyric acid type B receptor subunit 2 [K04615]
- GNAI2 (102996618): guanine nucleotide-binding protein G(i) subunit alpha-2 [K04630]
- GNAI3 (102997009): guanine nucleotide-binding protein G(i) subunit alpha-3 [K04630]
- GNAI1 (102996666): guanine nucleotide-binding protein G(i) subunit alpha-1 [K04630]
- GNB1 (102986172): guanine nucleotide-binding protein G(I)/G(S)/G(T) subunit beta-1 [K04536]
- GNB2 (102975750): guanine nucleotide-binding protein G(I)/G(S)/G(T) subunit beta-2 [K04537]
- GNB3 (102982318): guanine nucleotide-binding protein G(I)/G(S)/G(T) subunit beta-3 [K07825]
- GNB4 (102990164): guanine nucleotide-binding protein subunit beta-4 [K04538]
- GNB5 (102995518): guanine nucleotide-binding protein subunit beta-5 isoform X1 [K04539]
- GNG2 (102981323): guanine nucleotide-binding protein G(I)/G(S)/G(O) subunit gamma-2 isoform X2 [K07826]
- GNG3 (102975548): guanine nucleotide-binding protein G(I)/G(S)/G(O) subunit gamma-3 [K04540]
- GNG4 (102976421): guanine nucleotide-binding protein G(I)/G(S)/G(O) subunit gamma-4 [K04541]
- GNG5 (112063837): guanine nucleotide-binding protein G(I)/G(S)/G(O) subunit gamma-5 [K04542]
- 112062012: guanine nucleotide-binding protein G(I)/G(S)/G(O) subunit gamma-5 [K04542]
- 112064782: guanine nucleotide-binding protein G(I)/G(S)/G(O) subunit gamma-5 [K04542]
- GNG7 (112067655): guanine nucleotide-binding protein G(I)/G(S)/G(O) subunit gamma-7 [K04543]
- GNG8 (112067178): guanine nucleotide-binding protein G(I)/G(S)/G(O) subunit gamma-8 [K04544]
- GNG10 (102985729): guanine nucleotide-binding protein G(I)/G(S)/G(O) subunit gamma-10 [K04545]
- GNG11 (102994418): guanine nucleotide-binding protein G(I)/G(S)/G(O) subunit gamma-11 [K04546]
- GNG12 (112063854): guanine nucleotide-binding protein G(I)/G(S)/G(O) subunit gamma-12 [K04347]
- GNG14 (102976485): putative guanine nucleotide-binding protein G(I)/G(S)/G(O) subunit gamma-14 [K04347]
- GNGT1 (112066479): guanine nucleotide-binding protein G(T) subunit gamma-T1 [K04548]
- GNGT2 (112066563): LOW QUALITY PROTEIN: guanine nucleotide-binding protein G(I)/G(S)/G(O) subunit gamma-T2 [K04549]
- ADCY1 (102981199): adenylate cyclase type 1 [K08041; EC 4.6.1.1]
- ADCY2 (102991224): adenylate cyclase type 2 [K08042; EC 4.6.1.1]
- ADCY3 (102989136): adenylate cyclase type 3 isoform X3 [K08043; EC 4.6.1.1]
- ADCY4 (102985820): adenylate cyclase type 4 isoform X1 [K08044; EC 4.6.1.1]
- ADCY5 (102983319): adenylate cyclase type 5 [K08045; EC 4.6.1.1]
- ADCY6 (102986152): adenylate cyclase type 6 isoform X1 [K08046; EC 4.6.1.1]
- ADCY7 (102985075): adenylate cyclase type 7 isoform X4 [K08047; EC 4.6.1.1]
- ADCY8 (102975211): adenylate cyclase type 8 [K08048; EC 4.6.1.1]
- ADCY9 (102995803): adenylate cyclase type 9 [K08049; EC 4.6.1.1]
- KCNJ6 (102995845): G protein-activated inward rectifier potassium channel 2 [K05000]
- SLC6A1 (102985268): sodium- and chloride-dependent GABA transporter 1 [K05034]
- SLC6A13 (102993609): sodium- and chloride-dependent GABA transporter 2 isoform X1 [K05046]
- SLC6A11 (102985838): sodium- and chloride-dependent GABA transporter 3 [K05044]
- SLC6A12 (102988646): sodium- and chloride-dependent betaine transporter [K05045]
- GLUL (102989047): glutamine synthetase isoform X1 [K01915; EC 6.3.1.2]
- SLC38A3 (102996335): sodium-coupled neutral amino acid transporter 3 isoform X2 [K13576]
- SLC38A5 (102993154): sodium-coupled neutral amino acid transporter 5 isoform X1 [K14992]

Compounds on the reference map, across all species:
L-Glutamate; 2-Oxoglutarate; Succinate; L-Glutamine; Calcium cation; Potassium cation; 4-Aminobutanoate; 3',5'-Cyclic AMP; Cl-

Related pathways:
- Citrate cycle (TCA cycle); Alanine, aspartate and glutamate metabolism; Endocytosis; Synaptic vesicle cycle
